Organism: Physcomitrium patens
Source: MapMan bin assignment (MapMan store resource 542)

Genes assigned to this bin (1):
- pp3c17_20000v3.1

MapMan bin: RNA biosynthesis > RNA polymerase II-dependent transcription > transcription co-activation > SAGA complex > SPT recruitment module > assembly platform component TRA1
Identifier: 15.3.4.3.3.1
Parent bin: RNA biosynthesis > RNA polymerase II-dependent transcription > transcription co-activation > SAGA complex > SPT recruitment module
